# Vesicle trafficking > endocytic trafficking > ESCRT-mediated sorting > VPS4-VTA1 ESCRT-disassembly complex > ATPase component VPS4/SKD1

Organism: Chenopodium quinoa
Source: MapMan bin assignment (PLAZA 5.0)

Genes assigned to this bin (1):
- LOC110689619 (protein SUPPRESSOR OF K(+) TRANSPORT GROWTH DEFECT 1)

Identifier: 22.4.1.4.1
Parent bin: Vesicle trafficking > endocytic trafficking > ESCRT-mediated sorting > VPS4-VTA1 ESCRT-disassembly complex
